Organism: Mus musculus (translated from human by orthology)
Evidence: text mining, prediction, high-throughput screens or automatic expansion of pathway diagrams; not curated as such by hand

Text-mined or predicted regulation:
Max (Protein max) induces transcription of [this gene product] [ENCODE-distal, ExTRI; PMID 10871348, 20876797]
Ahr induces transcription of [this gene product] [ExTRI; PMID 18515748]
Esr1 (Estrogen receptor) regulates transcription of [this gene product] [HTRIdb, PAZAR, DoRothEA confidence D; PMID 18414489]
Fosl1 (Fos-related antigen 1) represses transcription of [this gene product] [GEREDB; PMID 16598380]
Hif1a (Hypoxia-inducible factor 1-alpha) induces transcription of [this gene product] [GEREDB; PMID 18384112]
Id3 (DNA-binding protein inhibitor ID-3) induces transcription of [this gene product] [ExTRI; PMID 16394085]
Klf2 (Krueppel-like factor 2) represses transcription of [this gene product] [GEREDB; PMID 17194892]
Pax5 (Paired box protein Pax-5) induces transcription of [this gene product] [ExTRI; PMID 23438850]
Smad2 (SMAD family member 2) induces transcription of [this gene product] [GEREDB; PMID 15253713]
Tbp (TATA-box-binding protein) regulates transcription of [this gene product] [ENCODE-proximal, PAZAR, DoRothEA confidence D; PMID 7798257]
Transcription factors without a cited paper, each regulates transcription of [this gene product]: Batf, Bcl11a, Cebpb, Ebf1, Ep300, Fos, Irf4, Jund, Mef2a, Mef2c, Rxra, Smc3, Spi1, Srf, Tcf12 [ENCODE-distal]; Cebpa, Ctcf, Foxa1, Foxp1, Gata3, Hnf4a, Sox2, Tal1 [PAZAR, DoRothEA confidence D]; E2f7, Lhx2, Sp4 [ReMap, DoRothEA confidence D]; Gata2 [ENCODE-proximal, PAZAR, DoRothEA confidence D]; Rad21 [ENCODE-distal, ENCODE-proximal]; Runx1 [ARACNe-GTEx, PAZAR, DoRothEA confidence D]; Stat1 [ENCODE-distal, HOCOMOCO, JASPAR, PAZAR, DoRothEA confidence C]; Taf7 [ENCODE-proximal]; Tfap2c [ENCODE-distal, PAZAR, DoRothEA confidence D]; Tp73 [RegNetwork, TRED, DoRothEA confidence D]

Target: Thbs1
Identifier: Q80YQ1